Glycerophospholipid metabolism in Mycolicibacterium rhodesiae

Class: Membrane lipid metabolism. Proteins placed by automatic annotation (unreviewed entries).

Member: glycerol-3-phosphate dehydrogenase [NAD(P)(+)] (EC 1.1.1.94); glycerol-3-phosphate dehydrogenase (NAD(+)) (EC 1.1.1.8). Genes: gpsA (BST42_09270, A0A1X0J0G2), gpsA (BST42_01310, A0A1X0J7V6)
  sn-glycerol 3-phosphate + NAD(+) = dihydroxyacetone phosphate + NADH + H(+) [RHEA:11092]
  sn-glycerol 3-phosphate + NADP(+) = dihydroxyacetone phosphate + NADPH + H(+) [RHEA:11096]
